MapMan bin: RNA biosynthesis > RNA polymerase I-dependent transcription > transcription termination factor (TTF1)
Species: Durio zibethinus
Database: MapMan bin assignment (PLAZA 5.0)
Identifier: 15.2.6
Parent bin: RNA biosynthesis > RNA polymerase I-dependent transcription

Genes assigned to this bin (1):
- Duzib168G1098
